Organism: Corynebacterium phoceense. Proteins placed by automatic annotation (unreviewed entries).

Sub-pathway: (S)-tetrahydrodipicolinate from L-aspartate
Step 1 of 4: aspartate kinase (EC 2.7.2.4). Genes: EJK80_01390 (A0A540R946)
  L-aspartate + ATP = 4-phospho-L-aspartate + ADP [RHEA:23776]
Step 2 of 4: aspartate-semialdehyde dehydrogenase (EC 1.2.1.11). Genes: asd (EJK80_01395, A0A540RA63)
  L-aspartate 4-semialdehyde + phosphate + NADP(+) = 4-phospho-L-aspartate + NADPH + H(+) [RHEA:24284]
Step 3 of 4: 4-hydroxy-tetrahydrodipicolinate synthase (EC 4.3.3.7). Genes: dapA (EJK80_00070, A0A540R9W2)
  L-aspartate 4-semialdehyde + pyruvate = (2S,4S)-4-hydroxy-2,3,4,5-tetrahydrodipicolinate + H2O + H(+) [RHEA:34171]
Step 4 of 4: 4-hydroxy-tetrahydrodipicolinate reductase (EC 1.17.1.8). Genes: dapB (EJK80_00080, A0A540R9V9)
  (S)-2,3,4,5-tetrahydrodipicolinate + NADP(+) + H2O = (2S,4S)-4-hydroxy-2,3,4,5-tetrahydrodipicolinate + NADPH + H(+) [RHEA:35331]
  (S)-2,3,4,5-tetrahydrodipicolinate + NAD(+) + H2O = (2S,4S)-4-hydroxy-2,3,4,5-tetrahydrodipicolinate + NADH + H(+) [RHEA:35323]

Sub-pathway: L-lysine from DL-2,6-diaminopimelate
Step 1 of 1: diaminopimelate decarboxylase (EC 4.1.1.20). Genes: lysA (EJK80_05625, A0A540R7M4)
  meso-2,6-diaminopimelate + H(+) = L-lysine + CO2 [RHEA:15101]

Sub-pathway: LL-2,6-diaminopimelate from (S)-tetrahydrodipicolinate (succinylase route)
Step 1 of 3: 2,3,4,5-tetrahydropyridine-2,6-dicarboxylate N-succinyltransferase (EC 2.3.1.117). Genes: dapD (EJK80_05845, A0A540R7T1)
  (S)-2,3,4,5-tetrahydrodipicolinate + succinyl-CoA + H2O = (S)-2-succinylamino-6-oxoheptanedioate + CoA [RHEA:17325]

Pathway: L-lysine biosynthesis via DAP pathway (amino-acid biosynthesis) in Corynebacterium phoceense.
